External stimuli response > temperature > sensing and signalling
Arabidopsis thaliana, MapMan bin assignment (MapMan store resource 532)

Identifier: 26.4.1
Parent bin: External stimuli response > temperature
Child terms with annotated genes: External stimuli response > temperature > sensing and signalling > temperature sensor protein (CNGC2) (1); External stimuli response > temperature > sensing and signalling > temperature sensor protein (PHY-B) (2); External stimuli response > temperature > sensing and signalling > transcriptional coactivator (HEMERA) (1); External stimuli response > temperature > sensing and signalling > thermomorphogenesis regulation (3)

External stimuli response > temperature > sensing and signalling > temperature sensor protein (CNGC2) (1):
DND1

External stimuli response > temperature > sensing and signalling > temperature sensor protein (PHY-B) (2):
PHYD PHYB

External stimuli response > temperature > sensing and signalling > transcriptional coactivator (HEMERA) (1):
PTAC12

External stimuli response > temperature > sensing and signalling > thermomorphogenesis regulation (3):
- AT5G14720 (Protein kinase superfamily protein)
- AT4G10730 (Protein kinase superfamily protein)
- AT4G24100 (Protein kinase superfamily protein)
